# Phytohormone action > gibberellin > transport > multi-functional transporter (NPF3.1)

Organism: Glycine max
Source: MapMan bin assignment (PLAZA 5.0)

Genes assigned to this bin (2):
- LOC100809610 (protein NRT1/ PTR FAMILY 3.1)
- LOC100810311 (protein NRT1/ PTR FAMILY 3.1)

Identifier: 11.6.4.1
Parent bin: Phytohormone action > gibberellin > transport
